Regulon: Cucsa.112810 targets (part 1 of 2)
Species: Cucumis sativus
Database: PlantRegMap
Method: promoter scan with the factor's binding motif, no further support

Genes with the motif in their promoter (2730):
Cucsa.251030, Cucsa.048850, Cucsa.319600, Cucsa.180120, Cucsa.048720, Cucsa.159360, Cucsa.322850, Cucsa.239540, Cucsa.338340, Cucsa.078000, Cucsa.107100, Cucsa.321510, Cucsa.083100, Cucsa.184410, Cucsa.311550, Cucsa.091220, Cucsa.188110, Cucsa.349180, Cucsa.338640, Cucsa.258860, Cucsa.087750, Cucsa.192980, Cucsa.321040, Cucsa.273180, Cucsa.197140,
Cucsa.304250, Cucsa.148250, Cucsa.332450, Cucsa.139450, Cucsa.178090, Cucsa.200100, Cucsa.107340, Cucsa.065990, Cucsa.345920, Cucsa.364730, Cucsa.176420, Cucsa.043410, Cucsa.242580, Cucsa.168300, Cucsa.320270, Cucsa.056090, Cucsa.251000, Cucsa.096550, Cucsa.132120, Cucsa.273710, Cucsa.385940, Cucsa.175320, Cucsa.398230, Cucsa.083560, Cucsa.066030,
Cucsa.031760, Cucsa.259020, Cucsa.219630, Cucsa.236570, Cucsa.119450, Cucsa.092470, Cucsa.320160, Cucsa.394580, Cucsa.146930, Cucsa.107730, Cucsa.048780, Cucsa.243990, Cucsa.252250, Cucsa.192540, Cucsa.135610, Cucsa.153180, Cucsa.177370, Cucsa.199030, Cucsa.205120, Cucsa.092250, Cucsa.251550, Cucsa.321300, Cucsa.176780, Cucsa.074380, Cucsa.156060,
Cucsa.044630, Cucsa.047530, Cucsa.382190, Cucsa.249410, Cucsa.394130, Cucsa.219880, Cucsa.166130, Cucsa.042090, Cucsa.283250, Cucsa.099360, Cucsa.321490, Cucsa.089440, Cucsa.242760, Cucsa.332460, Cucsa.242780, Cucsa.271460, Cucsa.014700, Cucsa.033780, Cucsa.281120, Cucsa.327800, Cucsa.310180, Cucsa.207620, Cucsa.118690, Cucsa.105810, Cucsa.103610,
Cucsa.198480, Cucsa.201460, Cucsa.312180, Cucsa.197330, Cucsa.005150, Cucsa.306590, Cucsa.185330, Cucsa.321640, Cucsa.217840, Cucsa.236460, Cucsa.078930, Cucsa.149220, Cucsa.350590, Cucsa.316110, Cucsa.005410, Cucsa.100910, Cucsa.142720, Cucsa.173610, Cucsa.251230, Cucsa.299540, Cucsa.271700, Cucsa.130620, Cucsa.341790, Cucsa.129570, Cucsa.050200,
Cucsa.174400, Cucsa.388530, Cucsa.341350, Cucsa.248400, Cucsa.168390, Cucsa.164720, Cucsa.332720, Cucsa.335580, Cucsa.395900, Cucsa.116900, Cucsa.185900, Cucsa.103540, Cucsa.178530, Cucsa.398770, Cucsa.286280, Cucsa.383740, Cucsa.264000, Cucsa.157450, Cucsa.027620, Cucsa.265590, Cucsa.309030, Cucsa.184580, Cucsa.162930, Cucsa.365080, Cucsa.078810,
Cucsa.045020, Cucsa.032540, Cucsa.271370, Cucsa.251860, Cucsa.358980, Cucsa.129550, Cucsa.121540, Cucsa.237610, Cucsa.250480, Cucsa.349390, Cucsa.152770, Cucsa.241310, Cucsa.237020, Cucsa.066880, Cucsa.212680, Cucsa.013670, Cucsa.143710, Cucsa.193350, Cucsa.236390, Cucsa.307210, Cucsa.032820, Cucsa.121580, Cucsa.196910, Cucsa.355740.2, Cucsa.130430,
Cucsa.387690, Cucsa.322320, Cucsa.089570, Cucsa.368680, Cucsa.232600, Cucsa.312930, Cucsa.251210, Cucsa.327130, Cucsa.253090, Cucsa.253920, Cucsa.167590, Cucsa.362370, Cucsa.349520, Cucsa.172320, Cucsa.312530, Cucsa.088520, Cucsa.302640, Cucsa.105380, Cucsa.283140, Cucsa.157980, Cucsa.178810, Cucsa.103130, Cucsa.074460, Cucsa.119380, Cucsa.047780,
Cucsa.042050, Cucsa.317380, Cucsa.396140, Cucsa.150040, Cucsa.018280, Cucsa.046220, Cucsa.181830, Cucsa.101130, Cucsa.085280, Cucsa.089100, Cucsa.025190, Cucsa.078900, Cucsa.302630, Cucsa.377280, Cucsa.137600, Cucsa.103090, Cucsa.213830, Cucsa.101020, Cucsa.165390, Cucsa.046740, Cucsa.337570, Cucsa.258370, Cucsa.396030, Cucsa.251830, Cucsa.256290,
Cucsa.126310, Cucsa.081240, Cucsa.159080, Cucsa.381890, Cucsa.321920, Cucsa.339080, Cucsa.353810, Cucsa.042360, Cucsa.207250, Cucsa.033870, Cucsa.288780, Cucsa.063160, Cucsa.112770, Cucsa.378740, Cucsa.140690, Cucsa.143930, Cucsa.085210, Cucsa.237710, Cucsa.242420, Cucsa.161160, Cucsa.197560, Cucsa.179650, Cucsa.351260, Cucsa.206980, Cucsa.193320,
Cucsa.175890, Cucsa.327990, Cucsa.339600, Cucsa.005230, Cucsa.381900, Cucsa.019600, Cucsa.341130, Cucsa.202330, Cucsa.311110, Cucsa.083570, Cucsa.130220, Cucsa.129500, Cucsa.273900, Cucsa.051040, Cucsa.383550, Cucsa.102430, Cucsa.109710, Cucsa.249070, Cucsa.050880, Cucsa.158320, Cucsa.356020, Cucsa.283620, Cucsa.137620, Cucsa.095300, Cucsa.218810,
Cucsa.278530, Cucsa.089550, Cucsa.241010, Cucsa.149570, Cucsa.323050, Cucsa.111340, Cucsa.212620, Cucsa.130530, Cucsa.165910, Cucsa.095690, Cucsa.292680, Cucsa.166230, Cucsa.098860, Cucsa.327620, Cucsa.251040, Cucsa.202180, Cucsa.149390, Cucsa.246950, Cucsa.286250, Cucsa.321970, Cucsa.360380, Cucsa.314010, Cucsa.386630, Cucsa.112610, Cucsa.117790,
Cucsa.115650, Cucsa.097160, Cucsa.066610, Cucsa.192700, Cucsa.101840, Cucsa.144210, Cucsa.257520, Cucsa.340760, Cucsa.273930, Cucsa.129790, Cucsa.266260, Cucsa.193660, Cucsa.092480, Cucsa.283870, Cucsa.127000, Cucsa.116540, Cucsa.112580, Cucsa.112630, Cucsa.125490, Cucsa.334160, Cucsa.340940, Cucsa.165630, Cucsa.083580, Cucsa.228320, Cucsa.044800,
Cucsa.041960, Cucsa.081330, Cucsa.153260, Cucsa.217940, Cucsa.077970, Cucsa.112210, Cucsa.395920, Cucsa.386600, Cucsa.029530, Cucsa.055870, Cucsa.148930, Cucsa.117770, Cucsa.273870, Cucsa.360450, Cucsa.191620, Cucsa.104860, Cucsa.324210, Cucsa.096210, Cucsa.258880, Cucsa.271800, Cucsa.166320, Cucsa.011870, Cucsa.362390, Cucsa.079510, Cucsa.363630,
Cucsa.236520, Cucsa.320740, Cucsa.368530, Cucsa.205360, Cucsa.048660, Cucsa.240230, Cucsa.132640, Cucsa.058540, Cucsa.054000, Cucsa.124910, Cucsa.107200, Cucsa.139620, Cucsa.184380, Cucsa.104470, Cucsa.322070, Cucsa.095310, Cucsa.152640, Cucsa.397360, Cucsa.373200, Cucsa.265880, Cucsa.149920, Cucsa.359230, Cucsa.066660, Cucsa.260950, Cucsa.041480,
Cucsa.322750, Cucsa.044080, Cucsa.118490, Cucsa.340930, Cucsa.133240, Cucsa.180650, Cucsa.090340, Cucsa.166910, Cucsa.066200, Cucsa.363750, Cucsa.321060, Cucsa.289070, Cucsa.349330, Cucsa.157970, Cucsa.367270, Cucsa.156010, Cucsa.308810, Cucsa.260250, Cucsa.334580, Cucsa.365470, Cucsa.081290, Cucsa.377910, Cucsa.356750, Cucsa.160740, Cucsa.168380,
Cucsa.164610, Cucsa.127480, Cucsa.360480, Cucsa.070850, Cucsa.077240, Cucsa.102170, Cucsa.254160, Cucsa.097780, Cucsa.303500, Cucsa.150220, Cucsa.193360, Cucsa.164930, Cucsa.101850, Cucsa.365810, Cucsa.253320, Cucsa.046240, Cucsa.042300, Cucsa.139310, Cucsa.388060, Cucsa.213070, Cucsa.383650, Cucsa.285950, Cucsa.148230, Cucsa.132040, Cucsa.098390,
Cucsa.181040, Cucsa.112220, Cucsa.388770, Cucsa.393880, Cucsa.242660, Cucsa.097870, Cucsa.374680, Cucsa.266070, Cucsa.308940, Cucsa.159620, Cucsa.013630, Cucsa.395590, Cucsa.075580, Cucsa.261670, Cucsa.053330, Cucsa.121020, Cucsa.307990, Cucsa.105680, Cucsa.338900, Cucsa.010980, Cucsa.118810, Cucsa.385660, Cucsa.106990, Cucsa.255890, Cucsa.249020,
Cucsa.234340, Cucsa.008080, Cucsa.282670, Cucsa.322590, Cucsa.157760, Cucsa.388290, Cucsa.121410, Cucsa.303260, Cucsa.282070, Cucsa.256790, Cucsa.387770, Cucsa.172920, Cucsa.136290, Cucsa.133320, Cucsa.364070, Cucsa.042550, Cucsa.147980, Cucsa.286740, Cucsa.370360, Cucsa.134530, Cucsa.397740, Cucsa.135570, Cucsa.229240, Cucsa.241390, Cucsa.158970,
Cucsa.107190, Cucsa.259620, Cucsa.313520, Cucsa.277760, Cucsa.018090, Cucsa.200010, Cucsa.271870, Cucsa.086080, Cucsa.108760, Cucsa.248590, Cucsa.299670, Cucsa.311860, Cucsa.374120, Cucsa.356700, Cucsa.063690, Cucsa.322880, Cucsa.311520, Cucsa.102300, Cucsa.138420, Cucsa.228240, Cucsa.065620, Cucsa.135590, Cucsa.048330, Cucsa.257920, Cucsa.257630,
Cucsa.260450, Cucsa.034840, Cucsa.077980, Cucsa.041790, Cucsa.087460, Cucsa.146950, Cucsa.017510, Cucsa.382140, Cucsa.220580, Cucsa.213050, Cucsa.284000, Cucsa.018260, Cucsa.122830, Cucsa.090800, Cucsa.086360, Cucsa.041860, Cucsa.288680, Cucsa.063730, Cucsa.055360, Cucsa.281130, Cucsa.130490, Cucsa.179880, Cucsa.074850, Cucsa.170110, Cucsa.127090,
Cucsa.187430, Cucsa.318860, Cucsa.313020, Cucsa.321460, Cucsa.286040, Cucsa.313110, Cucsa.342930, Cucsa.074520, Cucsa.112370, Cucsa.078750, Cucsa.349480, Cucsa.219280, Cucsa.175340, Cucsa.249630, Cucsa.236060, Cucsa.088540, Cucsa.338240, Cucsa.165900, Cucsa.312350, Cucsa.273280, Cucsa.195200, Cucsa.267110, Cucsa.153200, Cucsa.079290, Cucsa.362850,
Cucsa.166950, Cucsa.103200, Cucsa.300640, Cucsa.259270, Cucsa.198350, Cucsa.352670, Cucsa.141890, Cucsa.062100, Cucsa.302820, Cucsa.310650, Cucsa.142550, Cucsa.252660, Cucsa.097500, Cucsa.383620, Cucsa.097770, Cucsa.302970, Cucsa.300500, Cucsa.256950, Cucsa.366930, Cucsa.165030, Cucsa.187010, Cucsa.303870, Cucsa.041660, Cucsa.340780, Cucsa.166480,
Cucsa.372760, Cucsa.085710, Cucsa.218690, Cucsa.109520, Cucsa.020140, Cucsa.118620, Cucsa.388630, Cucsa.026570, Cucsa.360550, Cucsa.386640, Cucsa.374330, Cucsa.102260, Cucsa.395190, Cucsa.348880, Cucsa.281510, Cucsa.057990, Cucsa.386730, Cucsa.353100, Cucsa.352890, Cucsa.060590, Cucsa.142760, Cucsa.383710, Cucsa.118820, Cucsa.047030, Cucsa.356210,
Cucsa.232070, Cucsa.069210, Cucsa.391740, Cucsa.197190, Cucsa.235110, Cucsa.352630, Cucsa.067030, Cucsa.205710, Cucsa.283530, Cucsa.153350, Cucsa.111140, Cucsa.348600, Cucsa.058590, Cucsa.074340, Cucsa.254720, Cucsa.395880, Cucsa.161460, Cucsa.271110, Cucsa.219960, Cucsa.360150, Cucsa.054480, Cucsa.073090, Cucsa.112720, Cucsa.378880, Cucsa.197120,
Cucsa.313470, Cucsa.302010, Cucsa.396070, Cucsa.310900, Cucsa.091260, Cucsa.032490, Cucsa.152780, Cucsa.084000, Cucsa.118630.2, Cucsa.325750, Cucsa.343690, Cucsa.117180, Cucsa.360930, Cucsa.260440, Cucsa.118910, Cucsa.148040, Cucsa.352820, Cucsa.241030, Cucsa.134740, Cucsa.239470, Cucsa.386750, Cucsa.097510, Cucsa.271750, Cucsa.352310, Cucsa.050990,
Cucsa.130020, Cucsa.165870, Cucsa.032480, Cucsa.148240, Cucsa.045400, Cucsa.119890, Cucsa.397260, Cucsa.098800, Cucsa.303290, Cucsa.070840, Cucsa.384990, Cucsa.363450, Cucsa.228490, Cucsa.124960, Cucsa.032870, Cucsa.387680, Cucsa.196950, Cucsa.359500, Cucsa.197030, Cucsa.086030, Cucsa.259460, Cucsa.360730, Cucsa.111520, Cucsa.255560, Cucsa.020780,
Cucsa.253710, Cucsa.185710, Cucsa.238220, Cucsa.282890, Cucsa.392180, Cucsa.339840, Cucsa.343280, Cucsa.184350, Cucsa.259120, Cucsa.031960, Cucsa.322630, Cucsa.129640, Cucsa.102360, Cucsa.338750, Cucsa.241200, Cucsa.094280, Cucsa.058700, Cucsa.023700, Cucsa.139600, Cucsa.253790, Cucsa.040650, Cucsa.385640, Cucsa.163720, Cucsa.032210, Cucsa.387840,
Cucsa.149680, Cucsa.077460, Cucsa.320940, Cucsa.356290, Cucsa.071050, Cucsa.185020, Cucsa.302790, Cucsa.352830, Cucsa.077580, Cucsa.140330, Cucsa.012710, Cucsa.069260, Cucsa.098700, Cucsa.348540, Cucsa.067260, Cucsa.124760, Cucsa.311790, Cucsa.072950, Cucsa.353300, Cucsa.268940, Cucsa.162100, Cucsa.132630, Cucsa.147560, Cucsa.342670, Cucsa.155430,
Cucsa.240910, Cucsa.139480, Cucsa.372020, Cucsa.106540, Cucsa.206990, Cucsa.061510, Cucsa.038070, Cucsa.284770, Cucsa.378620, Cucsa.086040, Cucsa.084250, Cucsa.083990, Cucsa.248410, Cucsa.176210, Cucsa.062330, Cucsa.042210, Cucsa.081250, Cucsa.047040, Cucsa.251340, Cucsa.242470, Cucsa.093920, Cucsa.338410, Cucsa.301890, Cucsa.313380, Cucsa.043580,
Cucsa.131240, Cucsa.285490, Cucsa.263500, Cucsa.370480, Cucsa.291260, Cucsa.301980, Cucsa.226870, Cucsa.339040, Cucsa.095970, Cucsa.121060, Cucsa.127630, Cucsa.017940, Cucsa.033720, Cucsa.056080, Cucsa.395340, Cucsa.273160, Cucsa.095530, Cucsa.142650, Cucsa.368620.2, Cucsa.068420, Cucsa.114170, Cucsa.350580, Cucsa.307350, Cucsa.381330, Cucsa.046570,
Cucsa.050100, Cucsa.392080, Cucsa.112510, Cucsa.327730, Cucsa.353000, Cucsa.213860, Cucsa.302140, Cucsa.393930, Cucsa.119350, Cucsa.144350, Cucsa.353130, Cucsa.041700, Cucsa.124730, Cucsa.378710, Cucsa.158730, Cucsa.285470, Cucsa.161940, Cucsa.166330, Cucsa.219600, Cucsa.255980, Cucsa.030590, Cucsa.271560, Cucsa.143430, Cucsa.312300, Cucsa.044850,
Cucsa.119150, Cucsa.201710, Cucsa.252880, Cucsa.356380, Cucsa.207700, Cucsa.075320, Cucsa.137410, Cucsa.365670, Cucsa.065650, Cucsa.231940, Cucsa.283340, Cucsa.385690, Cucsa.369210, Cucsa.337610, Cucsa.135600, Cucsa.250570, Cucsa.274430, Cucsa.339100, Cucsa.360740, Cucsa.144310, Cucsa.365210, Cucsa.340110, Cucsa.212790, Cucsa.088180, Cucsa.098260,
Cucsa.172890, Cucsa.109110, Cucsa.398010, Cucsa.285670, Cucsa.350910, Cucsa.128210, Cucsa.166780, Cucsa.386130, Cucsa.172260, Cucsa.086340, Cucsa.219490, Cucsa.360580, Cucsa.136020, Cucsa.307910, Cucsa.094970, Cucsa.094140, Cucsa.193080, Cucsa.256980, Cucsa.179850, Cucsa.327810, Cucsa.142800, Cucsa.006340, Cucsa.386070, Cucsa.106710, Cucsa.297930,
Cucsa.274760, Cucsa.146980, Cucsa.365770, Cucsa.045090, Cucsa.383730, Cucsa.099910, Cucsa.205090, Cucsa.219970, Cucsa.291890, Cucsa.165770, Cucsa.085290, Cucsa.162290, Cucsa.180090, Cucsa.012940, Cucsa.111730, Cucsa.371010, Cucsa.160090, Cucsa.009280, Cucsa.330550, Cucsa.303380, Cucsa.248550, Cucsa.239320, Cucsa.075530, Cucsa.147670, Cucsa.397670,
Cucsa.115590, Cucsa.106810, Cucsa.317630, Cucsa.322410, Cucsa.308170, Cucsa.123340, Cucsa.302940, Cucsa.368520, Cucsa.242980, Cucsa.056980, Cucsa.340030, Cucsa.126250, Cucsa.248570, Cucsa.142840, Cucsa.283030, Cucsa.332040, Cucsa.182060, Cucsa.054530, Cucsa.360780, Cucsa.042470, Cucsa.239760, Cucsa.320310, Cucsa.349260, Cucsa.237260, Cucsa.102330,
Cucsa.312910, Cucsa.383820, Cucsa.272040, Cucsa.099350, Cucsa.356850, Cucsa.078170, Cucsa.378530, Cucsa.130830, Cucsa.330290, Cucsa.139200, Cucsa.308080, Cucsa.285720, Cucsa.219820, Cucsa.143220, Cucsa.123940, Cucsa.076300, Cucsa.345820, Cucsa.135290, Cucsa.300870, Cucsa.359290, Cucsa.178200, Cucsa.258090, Cucsa.285540, Cucsa.338620, Cucsa.120770,
Cucsa.095680, Cucsa.373400, Cucsa.007330, Cucsa.040640, Cucsa.352960, Cucsa.096580, Cucsa.108750, Cucsa.017470, Cucsa.322860, Cucsa.285910, Cucsa.236480, Cucsa.113060, Cucsa.266020, Cucsa.078670, Cucsa.385160, Cucsa.157170, Cucsa.362950, Cucsa.160460, Cucsa.103580, Cucsa.169020, Cucsa.175980, Cucsa.092260, Cucsa.370600, Cucsa.058490, Cucsa.213520,
Cucsa.392140, Cucsa.345880, Cucsa.349810, Cucsa.077190, Cucsa.238190, Cucsa.196810, Cucsa.032080, Cucsa.132750, Cucsa.392150, Cucsa.271830, Cucsa.011560, Cucsa.342900, Cucsa.327920, Cucsa.236120, Cucsa.135450, Cucsa.388150, Cucsa.272310, Cucsa.149950, Cucsa.302460, Cucsa.117370, Cucsa.363470, Cucsa.103920, Cucsa.348900, Cucsa.282850, Cucsa.286460,
Cucsa.272430, Cucsa.192480, Cucsa.011740, Cucsa.356030, Cucsa.100390, Cucsa.310760, Cucsa.170820, Cucsa.239250, Cucsa.265620, Cucsa.120870, Cucsa.204960, Cucsa.090240, Cucsa.322130, Cucsa.395990, Cucsa.244320, Cucsa.257570, Cucsa.125460, Cucsa.252550, Cucsa.312100, Cucsa.257550, Cucsa.065920, Cucsa.061650, Cucsa.078240, Cucsa.179930, Cucsa.078720,
Cucsa.043760, Cucsa.139440, Cucsa.099800, Cucsa.339180, Cucsa.032270, Cucsa.302410, Cucsa.043260, Cucsa.240780, Cucsa.011020, Cucsa.397610, Cucsa.046640, Cucsa.024020, Cucsa.312740, Cucsa.309410, Cucsa.181950, Cucsa.181720, Cucsa.256340, Cucsa.045970, Cucsa.197400, Cucsa.309300, Cucsa.219780, Cucsa.252060, Cucsa.207290, Cucsa.122730, Cucsa.149560,
Cucsa.207280, Cucsa.134430, Cucsa.352580, Cucsa.357360, Cucsa.388620, Cucsa.014090, Cucsa.218050, Cucsa.123280, Cucsa.173670, Cucsa.130750, Cucsa.149630, Cucsa.040120, Cucsa.280330, Cucsa.303490, Cucsa.124710, Cucsa.232150, Cucsa.307530, Cucsa.285370, Cucsa.160520, Cucsa.355800, Cucsa.207390, Cucsa.134820, Cucsa.283360, Cucsa.192690, Cucsa.161680,
Cucsa.348640, Cucsa.116800, Cucsa.159750, Cucsa.361400, Cucsa.176220, Cucsa.280580, Cucsa.197480, Cucsa.385420, Cucsa.280490, Cucsa.306750, Cucsa.236610, Cucsa.334290, Cucsa.175730, Cucsa.199940, Cucsa.149450, Cucsa.161280, Cucsa.149970, Cucsa.205640, Cucsa.365780, Cucsa.125410, Cucsa.385670, Cucsa.271260, Cucsa.163150, Cucsa.024040, Cucsa.072760,
Cucsa.168020, Cucsa.019270, Cucsa.002650, Cucsa.386080, Cucsa.124420, Cucsa.266060, Cucsa.256640, Cucsa.174850, Cucsa.395840, Cucsa.091490, Cucsa.239360, Cucsa.298410, Cucsa.342360, Cucsa.143360, Cucsa.149290, Cucsa.360980, Cucsa.100160, Cucsa.087810, Cucsa.103380, Cucsa.181820, Cucsa.089150, Cucsa.063190, Cucsa.282020, Cucsa.260220, Cucsa.117300,
Cucsa.238560, Cucsa.136450, Cucsa.126060, Cucsa.322500, Cucsa.326630, Cucsa.247080, Cucsa.002300, Cucsa.348550, Cucsa.271090, Cucsa.163800, Cucsa.025380, Cucsa.360210, Cucsa.144440, Cucsa.178570, Cucsa.128840, Cucsa.161250, Cucsa.257680, Cucsa.242730, Cucsa.189580, Cucsa.380620, Cucsa.042430, Cucsa.160910, Cucsa.348990, Cucsa.208330, Cucsa.337530,
Cucsa.130260, Cucsa.320620, Cucsa.348720, Cucsa.362770, Cucsa.133290, Cucsa.151700, Cucsa.076520, Cucsa.331920, Cucsa.075360, Cucsa.303150, Cucsa.388500, Cucsa.116560, Cucsa.281000, Cucsa.267250, Cucsa.017270, Cucsa.176090, Cucsa.121050, Cucsa.132650, Cucsa.282760, Cucsa.300830, Cucsa.304060, Cucsa.135250, Cucsa.284620, Cucsa.047090, Cucsa.186180,
Cucsa.220060, Cucsa.327710, Cucsa.306790, Cucsa.270440, Cucsa.029480, Cucsa.218580, Cucsa.328130, Cucsa.012180, Cucsa.031480, Cucsa.252820, Cucsa.184560, Cucsa.113040, Cucsa.104660, Cucsa.359880, Cucsa.255540, Cucsa.264100, Cucsa.168250, Cucsa.312830, Cucsa.072970, Cucsa.103670, Cucsa.195060, Cucsa.284610, Cucsa.181750, Cucsa.017490, Cucsa.325890,
Cucsa.167820, Cucsa.273260, Cucsa.310360, Cucsa.179240, Cucsa.007170, Cucsa.249050, Cucsa.047500, Cucsa.196460, Cucsa.001840, Cucsa.136370, Cucsa.042370, Cucsa.241240, Cucsa.132030, Cucsa.368450, Cucsa.255310, Cucsa.164360, Cucsa.205690, Cucsa.197950, Cucsa.310800, Cucsa.079070, Cucsa.383150, Cucsa.053960, Cucsa.165360, Cucsa.223020, Cucsa.100520,
Cucsa.254020, Cucsa.164670, Cucsa.269830, Cucsa.306630, Cucsa.241670, Cucsa.108260, Cucsa.029910, Cucsa.177180, Cucsa.259890, Cucsa.200330, Cucsa.166020, Cucsa.091860, Cucsa.178360, Cucsa.177350, Cucsa.311380, Cucsa.304050, Cucsa.048810, Cucsa.166340, Cucsa.175830, Cucsa.292850, Cucsa.166390, Cucsa.395660, Cucsa.285920, Cucsa.271960, Cucsa.119620,
Cucsa.333940, Cucsa.086670, Cucsa.120450, Cucsa.338090, Cucsa.054160, Cucsa.252980, Cucsa.059600, Cucsa.341590, Cucsa.285440, Cucsa.357620, Cucsa.034370, Cucsa.140440, Cucsa.090300, Cucsa.142010, Cucsa.343160, Cucsa.004230, Cucsa.374150, Cucsa.113320, Cucsa.249980, Cucsa.341260, Cucsa.005270, Cucsa.196850, Cucsa.366390, Cucsa.026530, Cucsa.045700,
Cucsa.300680, Cucsa.258850, Cucsa.363240, Cucsa.082180, Cucsa.282900, Cucsa.266110, Cucsa.360510, Cucsa.331850, Cucsa.379680, Cucsa.161670, Cucsa.071480, Cucsa.339210, Cucsa.200230, Cucsa.362400, Cucsa.265610, Cucsa.086260, Cucsa.217780, Cucsa.349440, Cucsa.228410, Cucsa.047880, Cucsa.121520, Cucsa.054210, Cucsa.386040, Cucsa.273090, Cucsa.185480,
Cucsa.308040, Cucsa.252870, Cucsa.342980, Cucsa.306720, Cucsa.218430, Cucsa.356000, Cucsa.099430, Cucsa.130280, Cucsa.153090, Cucsa.005280, Cucsa.176490, Cucsa.045070, Cucsa.119880, Cucsa.122180, Cucsa.165710, Cucsa.051140, Cucsa.385510, Cucsa.059140, Cucsa.395120, Cucsa.118890, Cucsa.236950, Cucsa.168400, Cucsa.078180, Cucsa.178890, Cucsa.144250,
Cucsa.148580, Cucsa.162250, Cucsa.095760, Cucsa.368460, Cucsa.228740, Cucsa.043500, Cucsa.385560, Cucsa.369500, Cucsa.047950, Cucsa.116460, Cucsa.283590, Cucsa.011060, Cucsa.047700, Cucsa.157470, Cucsa.241220, Cucsa.353760, Cucsa.250310, Cucsa.162450, Cucsa.012100, Cucsa.395600, Cucsa.352740, Cucsa.272500, Cucsa.118710, Cucsa.331940, Cucsa.388480,
Cucsa.003900, Cucsa.156200, Cucsa.048790, Cucsa.377750, Cucsa.365750, Cucsa.112520, Cucsa.397380, Cucsa.048890, Cucsa.111700, Cucsa.136250, Cucsa.180550, Cucsa.098380, Cucsa.170370, Cucsa.149230, Cucsa.047330, Cucsa.363620, Cucsa.342060, Cucsa.094190, Cucsa.202320, Cucsa.092550, Cucsa.029510, Cucsa.084960, Cucsa.118850, Cucsa.086780, Cucsa.057720,
Cucsa.097490, Cucsa.280270, Cucsa.060550, Cucsa.252810, Cucsa.004450, Cucsa.252580, Cucsa.319640, Cucsa.196230, Cucsa.292690, Cucsa.066780, Cucsa.193860, Cucsa.097530, Cucsa.222220, Cucsa.149890, Cucsa.111910, Cucsa.202290, Cucsa.234240, Cucsa.108030, Cucsa.392040, Cucsa.394780, Cucsa.339300, Cucsa.242690, Cucsa.280880, Cucsa.102190, Cucsa.346910
